Phosphotransferase system (PTS) - Bifidobacterium bifidum S17
KEGG pathway bbi02060
Organism: Bifidobacterium bifidum S17 (Prokaryotes > Bacteria > Actinomycetota > Bifidobacterium)
The steps and any description are KEGG's general ones. This genome's genes are matched to them by orthology.
Class: Environmental Information Processing > Membrane transport

Interactions and regulation (reference wiring, genes placed by orthology)
  BBIF_1674 [ptsI] activates BBIF_1675 [ptsH] by phosphorylation.
  BBIF_1675 [ptsH] activates nagE, pstG, the complex of celC + celB + celA, gatC1 and the complex of BBIF_0027 [ulaA] + BBIF_0025 [ulaC] + BBIF_0026 [ulaB] by phosphorylation.
  nagE is linked to N-Acetyl-D-glucosamine 6-phosphate (relation type not given).
  pstG is linked to Arbutin 6-phosphate/Salicin 6-phosphate (relation type not given).
  gatC1 is linked to Galactitol 1-phosphate (relation type not given).
  The complex of BBIF_0027 [ulaA] + BBIF_0025 [ulaC] + BBIF_0026 [ulaB] is linked to L-Ascorbate 6-phosphate (relation type not given).
  The complex of celC + celB + celA is linked to N,N'-Diacetylchitobiose 6'-phosphate/6-Phospho-beta-D-glucosyl-(1,4)-D-glucose (relation type not given).
  N-Acetyl-D-glucosamine is linked to nagE (relation type not given).
  Arbutin/Salicin is linked to pstG (relation type not given).
  Galactitol is linked to gatC1 (relation type not given).
  Ascorbate is linked to the complex of BBIF_0027 [ulaA] + BBIF_0025 [ulaC] + BBIF_0026 [ulaB] (relation type not given).
  Cellobiose/Chitobiose is linked to the complex of celC + celB + celA (relation type not given).

Genes
  BBIF_1674: Phosphoenolpyruvate-protein phosphotransferase [K08483; EC 2.7.3.9]
  BBIF_1675: Phosphocarrier protein HPr [K02784]
  nagE (BBIF_0262): PTS system, N-acetylglucosamine-specific IIC subunit [K02804; EC 2.7.1.193]
  crr (BBIF_0261): PTS system, glucose-specific IIA component [K20108; EC 2.7.1.208]
  pstG (BBIF_1455): beta-glucosides-specific IIA component [K02757; EC 2.7.1.-]
  celA (BBIF_1658): PTS system, cellobiose-specific IIA component [K02759; EC 2.7.1.196, 2.7.1.205]
  celB (BBIF_1659): PTS system, cellobiose-specific IIB component [K02760; EC 2.7.1.196, 2.7.1.205]
  celC (BBIF_1660): PTS system, cellobiose-specific IIC component [K02761]
  gatC1 (BBIF_0374): putative PTS system, galactitol-specific IIC component [K02775]
  BBIF_0025: PTS system, ascorbate-specific IIA component [K02821; EC 2.7.1.194]
  BBIF_0026: PTS system, ascorbate-specific IIB component [K02822; EC 2.7.1.194]
  BBIF_0027: PTS system, ascorbate-specific IIC componet [K03475]
